Galactose metabolism in Hymenobacter qilianensis

Class: Carbohydrate metabolism. Proteins placed by automatic annotation (unreviewed entries).

Member: UDP-glucose 4-epimerase (EC 5.1.3.2). Genes: galE (H9L05_07710, A0A7H0GYU0)
  UDP-alpha-D-glucose = UDP-alpha-D-galactose [RHEA:22168]
